Receptor: NCR2
Organism: Equus caballus

Ligands in cell-cell communication lists:
- KMT2E: listed by ConnectomeDB2025; inferred from the human pair; PMID 23958951
- NID1: listed by ConnectomeDB2025; inferred from the human pair; PMID 30228939
- PCNA: listed by ConnectomeDB2025; inferred from the human pair; PMID 22021614